# Riboflavin metabolism - Microbacterium schleiferi
KEGG pathway msf00740
Organism: Microbacterium schleiferi (Prokaryotes > Bacteria > Actinomycetota > Microbacterium)
Projected from a reference pathway through KEGG orthologs, so not all of it need apply to this organism.
Class: Metabolism > Metabolism of cofactors and vitamins

## Reactions
2,5-Diamino-6-(5-phospho-D-ribosylamino)pyrimidin-4(3H)-one => 5-Amino-6-(5'-phosphoribosylamino)uracil. 2,5-Diamino-6-(5-phospho-D-ribosylamino)pyrimidin-4(3H)-one + H2O <=> 5-Amino-6-(5'-phosphoribosylamino)uracil + Ammonia (R03459, EC 3.5.4.26). Catalysed by diaminohydroxyphosphoribosylaminopyrimidine deaminase / 5-amino-6-(5-phosphoribosylamino)uracil reductase: ribD (IT882_03405).
5-Amino-6-(5'-phosphoribosylamino)uracil => 5-Amino-6-(5'-phospho-D-ribitylamino)uracil. 5-Amino-6-(5'-phospho-D-ribitylamino)uracil + NADP+ <=> 5-Amino-6-(5'-phosphoribosylamino)uracil + NADPH + H+ (R03458, EC 1.1.1.193). Catalysed by diaminohydroxyphosphoribosylaminopyrimidine deaminase / 5-amino-6-(5-phosphoribosylamino)uracil reductase: ribD.
5-Amino-6-(5'-phospho-D-ribitylamino)uracil => 5-Amino-6-(1-D-ribitylamino)uracil. 5-Amino-6-(5'-phospho-D-ribitylamino)uracil + H2O <=> 5-Amino-6-(1-D-ribitylamino)uracil + Orthophosphate (R07280, EC 3.1.3.104). Catalysed by 5-amino-6-(5-phospho-D-ribitylamino)uracil phosphatase: IT882_14085.
5-Amino-6-(1-D-ribitylamino)uracil + L-3,4-Dihydroxybutan-2-one 4-phosphate => 6,7-Dimethyl-8-(D-ribityl)lumazine. 5-Amino-6-(1-D-ribitylamino)uracil + L-3,4-Dihydroxybutan-2-one 4-phosphate <=> 6,7-Dimethyl-8-(D-ribityl)lumazine + 2 H2O + Orthophosphate (R04457, EC 2.5.1.78). Catalysed by 6,7-dimethyl-8-ribityllumazine synthase: IT882_03390.
Riboflavin => FMN. ATP + Riboflavin <=> ADP + FMN (R00549, EC 2.7.1.26). Catalysed by riboflavin kinase / FMN adenylyltransferase: IT882_04750.
FMN => FAD. ATP + FMN <=> Diphosphate + FAD (R00161, EC 2.7.7.2). Catalysed by riboflavin kinase / FMN adenylyltransferase: IT882_04750.
FMN => Reduced FMN. Reduced FMN + NADP+ <=> FMN + NADPH + H+ (R05706, EC 1.5.1.38). Catalysed by FMN reductase: IT882_14005.
